A KEGG organism pathway
Organism: Desulfofarcimen acetoxidans (Prokaryotes > Bacteria > Clostridia > Desulfofarcimen)
Derived from the reference map by orthology, which does not show that the pathway is active here.

Reactions:
  Hexanoyl-CoA => trans-Hex-2-enoyl-CoA. Hexanoyl-CoA + FAD <=> trans-Hex-2-enoyl-CoA + FADH2 (R04751, EC 1.3.8.1). Catalysed by butyryl-CoA dehydrogenase: Dtox_1697.
  3-Oxohexanoyl-CoA <=> Butanoyl-CoA + Acetyl-CoA. Acetyl-CoA + Butanoyl-CoA <=> CoA + 3-Oxohexanoyl-CoA (R01177, EC 2.3.1.9). Catalysed by acetyl-CoA C-acetyltransferase: Dtox_1701, Dtox_3319.
  Butanoyl-CoA => Crotonoyl-CoA. Butanoyl-CoA + FAD <=> FADH2 + Crotonoyl-CoA (R01175, EC 1.3.8.1). Catalysed by butyryl-CoA dehydrogenase: Dtox_1697.
  Acetoacetyl-CoA <=> Acetyl-CoA. 2 Acetyl-CoA <=> CoA + Acetoacetyl-CoA (R00238, EC 2.3.1.9). Catalysed by acetyl-CoA C-acetyltransferase: Dtox_1701, Dtox_3319.
  Acyl-carrier protein + Long-chain fatty acid <=> Long-chain acyl-[acyl-carrier protein]. ATP + Long-chain fatty acid + Acyl-carrier protein <=> AMP + Diphosphate + Long-chain acyl-[acyl-carrier protein] (R01406, EC 6.2.1.20). Catalysed by acyl-[acyl-carrier-protein]-phospholipid O-acyltransferase / long-chain-fatty-acid--[acyl-carrier-protein] ligase: Dtox_3826.
  Primary alcohol <=> Aldehyde. Primary alcohol + NAD+ <=> Aldehyde + NADH + H+ (R00623, EC 1.1.1.1). Catalysed by acetaldehyde dehydrogenase / alcohol dehydrogenase: Dtox_1709; alcohol dehydrogenase: Dtox_2962.

Name of this pathway: Fatty acid degradation - Desulfofarcimen acetoxidans
KEGG pathway dae00071
Class: Metabolism > Lipid metabolism
